AMP biosynthesis via de novo pathway in Perca flavescens

Class: Purine metabolism. Proteins placed by automatic annotation (unreviewed entries).

Sub-pathway: AMP from IMP
Step 1 of 2: adenylosuccinate synthase (EC 6.3.4.4). Genes: ADSSL1 (EPR50_G00203330, A0A484C413), ADSS (EPR50_G00180380, A0A484CBN5), EPR50_G00135740 (A0A484CLV9)
  IMP + L-aspartate + GTP = N(6)-(1,2-dicarboxyethyl)-AMP + GDP + phosphate + 2 H(+) [RHEA:15753]
Step 2 of 2: adenylosuccinate lyase (EC 4.3.2.2). Genes: EPR50_G00155060 (A0A484CGG5)
  N(6)-(1,2-dicarboxyethyl)-AMP = fumarate + AMP [RHEA:16853]
  (2S)-2-[5-amino-1-(5-phospho-beta-D-ribosyl)imidazole-4-carboxamido]succinate = 5-amino-1-(5-phospho-beta-D-ribosyl)imidazole-4-carboxamide + fumarate [RHEA:23920]
